Organism: Zoysia pacifica
Source: PlantRegMap
Method: promoter motif matches that lie in conserved elements or pass the FunTFBS conservation filter

Targets with a functional binding site (FunTFBS) (96):
Zpz_sc00145.1.g00620.1.am.mk, Zpz_sc02694.1.g00020.1.sm.mkhc, Zpz_sc02369.1.g00030.1.am.mkhc, Zpz_sc00346.1.g00010.1.sm.mk, Zpz_sc00714.1.g00240.1.am.mk, Zpz_sc01228.1.g00110.1.sm.mkhc, Zpz_sc01116.1.g00130.1.am.mk, Zpz_sc00001.1.g00750.1.sm.mkhc, Zpz_sc00516.1.g00090.1.sm.mkhc, Zpz_sc00783.1.g00080.1.am.mkhc, Zpz_sc01556.1.g00060.1.sm.mkhc, Zpz_sc00565.1.g00390.1.sm.mkhc, Zpz_sc00531.1.g00070.1.am.mk, Zpz_sc03823.1.g00060.1.sm.mk, Zpz_sc00868.1.g00080.1.am.mk, Zpz_sc01412.1.g00060.1.sm.mkhc, Zpz_sc01814.1.g00040.1.am.mk, Zpz_sc02717.1.g00010.1.am.mk, Zpz_sc03208.1.g00090.1.am.mk, Zpz_sc01681.1.g00120.1.sm.mkhc, Zpz_sc03041.1.g00020.1.sm.mkhc, Zpz_sc00086.1.g00360.1.am.mkhc, Zpz_sc00029.1.g01040.1.am.mk, Zpz_sc04540.1.g00010.1.am.mkhc, Zpz_sc02443.1.g00050.1.sm.mkhc,
Zpz_sc01410.1.g00080.1.am.mk, Zpz_sc00097.1.g00780.1.sm.mkhc, Zpz_sc00940.1.g00100.1.sm.mkhc, Zpz_sc00311.1.g00190.1.sm.mkhc, Zpz_sc02440.1.g00120.1.sm.mkhc, Zpz_sc00128.1.g00030.1.am.mk, Zpz_sc03208.1.g00080.1.am.mk, Zpz_sc00103.1.g00050.1.sm.mkhc, Zpz_sc00309.1.g00140.1.sm.mkhc, Zpz_sc03011.1.g00020.1.sm.mk, Zpz_sc00928.1.g00240.1.am.mk, Zpz_sc01238.1.g00060.1.sm.mkhc, Zpz_sc02430.1.g00080.1.am.mk, Zpz_sc00464.1.g00150.1.am.mk, Zpz_sc00464.1.g00160.1.am.mkhc, Zpz_sc03491.1.g00050.1.am.mkhc, Zpz_sc02369.1.g00020.1.am.mk, Zpz_sc03676.1.g00060.1.sm.mk, Zpz_sc03929.1.g00040.1.am.mkhc, Zpz_sc01971.1.g00070.1.am.mk, Zpz_sc00793.1.g00160.1.am.mk, Zpz_sc00104.1.g00030.1.sm.mkhc, Zpz_sc00412.1.g00220.1.am.mk, Zpz_sc00794.1.g00170.1.sm.mkhc, Zpz_sc02717.1.g00020.1.sm.mkhc,
Zpz_sc01119.1.g00080.1.am.mk, Zpz_sc00159.1.g00060.1.am.mk, Zpz_sc01634.1.g00040.1.sm.mkhc, Zpz_sc00006.1.g00480.1.sm.mkhc, Zpz_sc00029.1.g01020.1.sm.mk, Zpz_sc03206.1.g00010.1.am.mkhc, Zpz_sc00345.1.g00190.1.am.mk, Zpz_sc00419.1.g00050.1.sm.mkhc, Zpz_sc00410.1.g00140.1.sm.mkhc, Zpz_sc00124.1.g00600.1.sm.mk, Zpz_sc00126.1.g00090.1.am.mk, Zpz_sc00082.1.g00080.1.am.mk, Zpz_sc02440.1.g00130.1.sm.mkhc, Zpz_sc00322.1.g00330.1.sm.mkhc, Zpz_sc02445.1.g00030.1.sm.mkhc, Zpz_sc03865.1.g00060.1.am.mk, Zpz_sc05023.1.g00010.1.am.mk, Zpz_sc04772.1.g00020.1.am.mkhc, Zpz_sc01694.1.g00060.1.sm.mkhc, Zpz_sc02787.1.g00030.1.am.mkhc, Zpz_sc01339.1.g00060.1.am.mk, Zpz_sc00649.1.g00130.1.sm.mkhc, Zpz_sc02498.1.g00020.1.am.mk, Zpz_sc02183.1.g00010.1.sm.mkhc, Zpz_sc00072.1.g00450.1.sm.mkhc,
Zpz_sc01716.1.g00180.1.sm.mkhc, Zpz_sc03491.1.g00070.1.sm.mkhc, Zpz_sc00721.1.g00130.1.am.mk, Zpz_sc01716.1.g00190.1.sm.mk, Zpz_sc02576.1.g00030.1.sm.mk, Zpz_sc00865.1.g00330.1.am.mk, Zpz_sc00345.1.g00200.1.am.mkhc, Zpz_sc00363.1.g00380.1.sm.mkhc, Zpz_sc00483.1.g00370.1.es.mkhc, Zpz_sc01092.1.g00040.1.am.mk, Zpz_sc01935.1.g00110.1.sm.mk, Zpz_sc00745.1.g00060.1.sm.mkhc, Zpz_sc00103.1.g00040.1.am.mkhc, Zpz_sc03865.1.g00080.1.sm.mkhc, Zpz_sc01253.1.g00220.1.sm.mk, Zpz_sc00917.1.g00050.1.sm.mk, Zpz_sc01221.1.g00090.1.sm.mkhc, Zpz_sc00151.1.g00090.1.sm.mk, Zpz_sc00516.1.g00100.1.sm.mkhc, Zpz_sc01315.1.g00020.1.sm.mkhc, Zpz_sc00636.1.g00240.1.sm.mkhc

Targets with a motif in a conserved element (279):
Zpz_sc00115.1.g00280.1.sm.mk Zpz_sc00206.1.g00520.1.am.mkhc Zpz_sc00197.1.g00380.1.am.mk Zpz_sc02694.1.g00080.1.sm.mk Zpz_sc02228.1.g00030.1.sm.mkhc Zpz_sc03699.1.g00020.1.sm.mkhc Zpz_sc02127.1.g00060.1.sm.mk Zpz_sc00030.1.g00090.1.sm.mk Zpz_sc02247.1.g00050.1.sm.mk Zpz_sc00741.1.g00030.1.sm.mkhc Zpz_sc01682.1.g00160.1.sm.mkhc Zpz_sc00050.1.g00390.1.am.mk Zpz_sc03699.1.g00040.1.am.mk Zpz_sc00892.1.g00090.1.sm.mkhc Zpz_sc00414.1.g00150.1.sm.mk Zpz_sc03561.1.g00110.1.am.mk Zpz_sc01273.1.g00030.1.sm.mkhc Zpz_sc00446.1.g00070.1.sm.mkhc Zpz_sc00024.1.g00190.1.sm.mkhc Zpz_sc01683.1.g00050.1.sm.mkhc Zpz_sc01990.1.g00050.1.sm.mkhc Zpz_sc00124.1.g00400.1.am.mkhc Zpz_sc00559.1.g00170.1.sm.mk Zpz_sc03441.1.g00020.1.am.mk Zpz_sc00148.1.g00510.1.sm.mkhc
Zpz_sc01218.1.g00250.1.es.mkhc Zpz_sc01264.1.g00040.1.sm.mkhc Zpz_sc00435.1.g00310.1.am.mkhc Zpz_sc00891.1.g00040.1.sm.mkhc Zpz_sc01914.1.g00130.1.sm.mkhc Zpz_sc00237.1.g00620.1.am.mk Zpz_sc04327.1.g00010.1.am.mk Zpz_sc01605.1.g00030.1.sm.mk Zpz_sc01398.1.g00010.1.sm.mk Zpz_sc00547.1.g00010.1.am.mkhc Zpz_sc01352.1.g00090.1.sm.mk Zpz_sc02238.1.g00030.1.sm.mk Zpz_sc00375.1.g00260.1.am.mk Zpz_sc03935.1.g00020.1.sm.mk Zpz_sc04918.1.g00020.1.am.mkhc Zpz_sc00310.1.g00270.1.sm.mk Zpz_sc01548.1.g00140.1.am.mk Zpz_sc04489.1.g00050.1.am.mk Zpz_sc02238.1.g00040.1.sm.mkhc Zpz_sc00414.1.g00140.1.sm.mk Zpz_sc02647.1.g00040.1.am.mk Zpz_sc00569.1.g00220.1.am.mkhc Zpz_sc01862.1.g00070.1.sm.mkhc Zpz_sc00638.1.g00140.1.am.mk Zpz_sc02786.1.g00050.1.am.mk
Zpz_sc01828.1.g00060.1.sm.mkhc Zpz_sc00607.1.g00140.1.sm.mkhc Zpz_sc02098.1.g00020.1.sm.mkhc Zpz_sc00437.1.g00200.1.sm.mk Zpz_sc01437.1.g00090.1.sm.mk Zpz_sc00176.1.g00020.1.am.mk Zpz_sc05263.1.g00030.1.am.mkhc Zpz_sc03026.1.g00040.1.sm.mkhc Zpz_sc00051.1.g00090.1.sm.mk Zpz_sc00160.1.g00260.1.am.mk Zpz_sc01131.1.g00160.1.am.mk Zpz_sc02458.1.g00040.1.sm.mkhc Zpz_sc00506.1.g00160.1.sm.mkhc Zpz_sc00543.1.g00050.1.sm.mkhc Zpz_sc01840.1.g00020.1.am.mk Zpz_sc00896.1.g00200.1.sm.mk Zpz_sc02580.1.g00020.1.am.mk Zpz_sc00032.1.g00800.1.am.mk Zpz_sc00660.1.g00290.1.sm.mkhc Zpz_sc03594.1.g00020.1.sm.mkhc Zpz_sc00286.1.g00180.1.sm.mkhc Zpz_sc01864.1.g00090.1.am.mkhc Zpz_sc00717.1.g00050.1.am.mk Zpz_sc02362.1.g00040.1.sm.mk Zpz_sc03441.1.g00010.1.sm.mk
Zpz_sc00079.1.g00160.1.sm.mkhc Zpz_sc00908.1.g00190.1.sm.mkhc Zpz_sc03204.1.g00040.1.sm.mkhc Zpz_sc01416.1.g00070.1.sm.mkhc Zpz_sc00187.1.g00510.1.am.mk Zpz_sc01357.1.g00040.1.am.mk Zpz_sc01115.1.g00290.1.sm.mkhc Zpz_sc00013.1.g01420.1.sm.mk Zpz_sc00752.1.g00060.1.sm.mkhc Zpz_sc00856.1.g00120.1.sm.mkhc Zpz_sc02245.1.g00100.1.sm.mkhc Zpz_sc05051.1.g00030.1.am.mk Zpz_sc02410.1.g00150.1.sm.mkhc Zpz_sc00080.1.g00380.1.sm.mkhc Zpz_sc03575.1.g00010.1.am.mk Zpz_sc00651.1.g00160.1.am.mk Zpz_sc01380.1.g00010.1.sm.mkhc Zpz_sc00315.1.g00100.1.am.mkhc Zpz_sc01441.1.g00010.1.am.mk Zpz_sc00405.1.g00130.1.am.mkhc Zpz_sc02281.1.g00070.1.sm.mk Zpz_sc03071.1.g00100.1.sm.mk Zpz_sc00389.1.g00120.1.am.mkhc Zpz_sc03977.1.g00020.1.sm.mkhc Zpz_sc00719.1.g00190.1.sm.mk
Zpz_sc04376.1.g00010.1.sm.mkhc Zpz_sc01770.1.g00140.1.sm.mk Zpz_sc01959.1.g00070.1.am.mk Zpz_sc01677.1.g00110.1.sm.mkhc Zpz_sc00592.1.g00040.1.am.mk Zpz_sc00222.1.g00160.1.sm.mk Zpz_sc00136.1.g00030.1.am.mkhc Zpz_sc02016.1.g00020.1.sm.mkhc Zpz_sc04664.1.g00040.1.sm.mkhc Zpz_sc04878.1.g00020.1.am.mkhc Zpz_sc01900.1.g00190.1.sm.mkhc Zpz_sc00054.1.g00100.1.am.mk Zpz_sc00234.1.g00200.1.sm.mkhc Zpz_sc01369.1.g00170.1.sm.mkhc Zpz_sc02648.1.g00030.1.am.mkhc Zpz_sc00013.1.g00570.1.am.mk Zpz_sc01011.1.g00050.1.am.mk Zpz_sc01555.1.g00140.1.sm.mkhc Zpz_sc02442.1.g00110.1.sm.mkhc Zpz_sc02934.1.g00090.1.am.mkhc Zpz_sc00338.1.g00390.1.sm.mk Zpz_sc00190.1.g00130.1.sm.mkhc Zpz_sc00800.1.g00170.1.sm.mk Zpz_sc00989.1.g00010.1.am.mk Zpz_sc00235.1.g00340.1.sm.mkhc
Zpz_sc03881.1.g00030.1.am.mk Zpz_sc03825.1.g00040.1.sm.mkhc Zpz_sc03580.1.g00040.1.sm.mk Zpz_sc00561.1.g00180.1.sm.mkhc Zpz_sc02421.1.g00140.1.sm.mkhc Zpz_sc03202.1.g00080.1.sm.mk Zpz_sc00095.1.g00400.1.am.mk Zpz_sc02901.1.g00050.1.am.mkhc Zpz_sc02285.1.g00100.1.sm.mk Zpz_sc00121.1.g00210.1.sm.mk Zpz_sc02381.1.g00030.1.sm.mkhc Zpz_sc00002.1.g01620.1.am.mkhc Zpz_sc03840.1.g00020.1.am.mk Zpz_sc01827.1.g00090.1.sm.mkhc Zpz_sc01394.1.g00170.1.sm.mkhc Zpz_sc00117.1.g00560.1.sm.mkhc Zpz_sc00592.1.g00050.1.sm.mkhc Zpz_sc00249.1.g00030.1.am.mk Zpz_sc01202.1.g00070.1.am.mk Zpz_sc00088.1.g00240.1.sm.mkhc Zpz_sc00249.1.g00020.1.sm.mkhc Zpz_sc02069.1.g00010.1.sm.mkhc Zpz_sc02747.1.g00090.1.es.mkhc Zpz_sc00157.1.g00400.1.sm.mkhc Zpz_sc00196.1.g00150.1.am.mk
Zpz_sc01084.1.g00130.1.am.mkhc Zpz_sc05051.1.g00020.1.am.mk Zpz_sc00284.1.g00330.1.sm.mk Zpz_sc02576.1.g00080.1.am.mk Zpz_sc05128.1.g00020.1.sm.mkhc Zpz_sc00274.1.g00070.1.sm.mk Zpz_sc00097.1.g00830.1.sm.mk Zpz_sc01160.1.g00250.1.es.mkhc Zpz_sc00229.1.g00140.1.am.mk Zpz_sc00024.1.g00070.1.am.mk Zpz_sc00110.1.g00340.1.sm.mkhc Zpz_sc00003.1.g01330.1.am.mk Zpz_sc01057.1.g00130.1.sm.mk Zpz_sc01064.1.g00080.1.am.mkhc Zpz_sc02309.1.g00090.1.sm.mk Zpz_sc04071.1.g00030.1.sm.mkhc Zpz_sc00845.1.g00190.1.sm.mkhc Zpz_sc00001.1.g03340.1.sm.mkhc Zpz_sc01354.1.g00070.1.am.mk Zpz_sc04813.1.g00050.1.sm.mk Zpz_sc02281.1.g00060.1.am.mk Zpz_sc00113.1.g00600.1.am.mk Zpz_sc00638.1.g00150.1.sm.mk Zpz_sc02072.1.g00070.1.am.mk Zpz_sc02576.1.g00070.1.am.mk
Zpz_sc00940.1.g00150.1.sm.mkhc Zpz_sc04994.1.g00030.1.sm.mkhc Zpz_sc00807.1.g00150.1.sm.mkhc Zpz_sc03935.1.g00030.1.sm.mk Zpz_sc04878.1.g00010.1.am.mk Zpz_sc00650.1.g00110.1.sm.mkhc Zpz_sc01443.1.g00070.1.am.mk Zpz_sc00111.1.g00210.1.sm.mkhc Zpz_sc04082.1.g00020.1.sm.mk Zpz_sc00586.1.g00270.1.am.mkhc Zpz_sc00555.1.g00220.1.sm.mkhc Zpz_sc00050.1.g00230.1.sm.mkhc Zpz_sc00115.1.g00030.1.sm.mkhc Zpz_sc00058.1.g00120.1.sm.mkhc Zpz_sc01927.1.g00050.1.sm.mk Zpz_sc00055.1.g00350.1.sm.mkhc Zpz_sc01107.1.g00070.1.am.mk Zpz_sc01662.1.g00070.1.sm.mk Zpz_sc02156.1.g00020.1.am.mkhc Zpz_sc00016.1.g00970.1.sm.mk Zpz_sc00206.1.g00090.1.sm.mk Zpz_sc00717.1.g00060.1.sm.mkhc Zpz_sc00090.1.g00240.1.sm.mkhc Zpz_sc01098.1.g00090.1.sm.mkhc Zpz_sc00837.1.g00100.1.am.mk
Zpz_sc00374.1.g00270.1.sm.mkhc Zpz_sc00030.1.g00860.1.sm.mkhc Zpz_sc01185.1.g00020.1.am.mkhc Zpz_sc03699.1.g00050.1.sm.mk Zpz_sc00671.1.g00320.1.am.mk Zpz_sc00946.1.g00190.1.sm.mkhc Zpz_sc00069.1.g00160.1.am.mk Zpz_sc03228.1.g00040.1.am.mk Zpz_sc02285.1.g00110.1.sm.mkhc Zpz_sc00111.1.g00200.1.sm.mkhc Zpz_sc00103.1.g00690.1.am.mk Zpz_sc02440.1.g00020.1.am.mk Zpz_sc03878.1.g00010.1.am.mkhc Zpz_sc00055.1.g00030.1.es.mkhc Zpz_sc03479.1.g00010.1.am.mk Zpz_sc00232.1.g00060.1.sm.mkhc Zpz_sc04464.1.g00040.1.sm.mkhc Zpz_sc01494.1.g00160.1.am.mk Zpz_sc03135.1.g00020.1.am.mk Zpz_sc00037.1.g00230.1.sm.mkhc Zpz_sc01596.1.g00040.1.am.mk Zpz_sc00718.1.g00060.1.sm.mkhc Zpz_sc00894.1.g00140.1.am.mkhc Zpz_sc01655.1.g00110.1.sm.mk Zpz_sc02474.1.g00100.1.am.mk
Zpz_sc00690.1.g00090.1.am.mk Zpz_sc00695.1.g00270.1.am.mkhc Zpz_sc01202.1.g00080.1.sm.mk Zpz_sc00382.1.g00310.1.sm.mk Zpz_sc00393.1.g00270.1.am.mk Zpz_sc02262.1.g00020.1.sm.mkhc Zpz_sc00227.1.g00400.1.sm.mkhc Zpz_sc00103.1.g00260.1.es.mkhc Zpz_sc01011.1.g00060.1.am.mk Zpz_sc01605.1.g00020.1.sm.mkhc Zpz_sc04534.1.g00030.1.am.mk Zpz_sc01453.1.g00080.1.am.mk Zpz_sc00062.1.g00480.1.am.mk Zpz_sc00663.1.g00300.1.sm.mk Zpz_sc00359.1.g00200.1.sm.mk Zpz_sc00235.1.g00090.1.am.mk Zpz_sc01467.1.g00070.1.am.mk Zpz_sc00304.1.g00420.1.sm.mkhc Zpz_sc00001.1.g01580.1.am.mk Zpz_sc00137.1.g00340.1.sm.mk Zpz_sc03257.1.g00020.1.sm.mkhc Zpz_sc03501.1.g00050.1.sm.mk Zpz_sc00074.1.g00030.1.sm.mk Zpz_sc01372.1.g00200.1.am.mk Zpz_sc00037.1.g00450.1.am.mk
Zpz_sc02285.1.g00010.1.sm.mk Zpz_sc00003.1.g01340.1.am.mkhc Zpz_sc00151.1.g00080.1.am.mk Zpz_sc01080.1.g00020.1.sm.mk Zpz_sc01548.1.g00150.1.am.mk Zpz_sc04099.1.g00040.1.sm.mk Zpz_sc00647.1.g00050.1.am.mk Zpz_sc01838.1.g00130.1.sm.mkhc Zpz_sc04503.1.g00020.1.es.mkhc Zpz_sc01775.1.g00050.1.am.mk Zpz_sc00480.1.g00240.1.sm.mk Zpz_sc00445.1.g00160.1.am.mk Zpz_sc02366.1.g00050.1.sm.mk Zpz_sc00854.1.g00330.1.am.mk Zpz_sc01441.1.g00020.1.sm.mk Zpz_sc00002.1.g00870.1.sm.mkhc Zpz_sc03047.1.g00010.1.sm.mk Zpz_sc01117.1.g00020.1.am.mk Zpz_sc03021.1.g00050.1.sm.mk Zpz_sc00115.1.g00150.1.sm.mkhc Zpz_sc01064.1.g00110.1.sm.mk Zpz_sc00849.1.g00050.1.sm.mkhc Zpz_sc04066.1.g00010.1.es.mkhc Zpz_sc00193.1.g00100.1.sm.mk Zpz_sc01773.1.g00140.1.am.mkhc
Zpz_sc02440.1.g00010.1.sm.mk Zpz_sc00389.1.g00280.1.es.mkhc Zpz_sc02127.1.g00070.1.sm.mkhc Zpz_sc01603.1.g00040.1.sm.mkhc

Regulon: Zpz_sc01352.1.g00090.1.sm.mk targets
